Methylglyoxal degradation in Peptoniphilus faecalis

Class: Secondary metabolite metabolism. Proteins placed by automatic annotation (unreviewed entries).

Sub-pathway: (R)-lactate from methylglyoxal
Step 2 of 2: hydroxyacylglutathione hydrolase (EC 3.1.2.6). Genes: gloB (BIV18_08005, A0A1U7M1B6)
  an S-(2-hydroxyacyl)glutathione + H2O = a 2-hydroxy carboxylate + glutathione + H(+) [RHEA:21864]
